# Human immunodeficiency virus 1 infection - Neogale vison (American mink)
KEGG pathway nvs05170
Organism: Neogale vison (American mink) (Eukaryotes > Animals > Mammals > Carnivora)
The steps and any description are KEGG's general ones. This genome's genes are matched to them by orthology.
Class: Human Diseases > Infectious disease: viral

Interactions and regulation (reference wiring, genes placed by orthology)
* Key: -> activation, -| inhibition, => induced expression, =| repressed expression, --- binding, -+- dissociation, ..> indirect effect, -/- lost interaction, ... state change.
* FBXW11 group (FBXW11, BTRC, SKP1, CUL1, RBX1, 122900565 [SKP1], 122901954 [SKP1], 122904378 [SKP1], 122916724 [SKP1], 122902420 [RBX1]) -| CD4 (ubiquitination)
* CXCR4 -> GNAI3 group (GNAI3, GNAI1, GNAI2, GNAO1); GNAQ/GNA11; GNB1 group (GNB1, GNB2, GNB3, GNB4, GNB5, GNG2, GNG3, GNG4, GNG5, GNG7, GNG8, GNG10, GNG11, GNG12, GNG14, GNG13, GNGT1, GNGT2, 122901985 [GNG5], 122906945 [GNG5])
* CXCR4 -> TNF (indirect effect)
* GNAI3 group -> PIK3CD group (PIK3CD, PIK3CA, PIK3CB, PIK3R3, PIK3R2, PIK3R1)
* PIK3CD group -> PTK2; HRAS group (HRAS, KRAS, NRAS, 122899136 [NRAS])
* PIK3CD group -> Phosphatidylinositol-3,4,5-trisphosphate
* Phosphatidylinositol-3,4,5-trisphosphate -> AKT1/AKT2/AKT3
* AKT1/AKT2/AKT3 -| BAD (phosphorylation)
* AKT1/AKT2/AKT3 -> MTOR; NFKB1/RELA (indirect effect)
* MTOR -> RPS6KB1/RPS6KB2 (phosphorylation)
* NFKB1/RELA -> FOS/JUN (indirect effect)
* PTK2 -> PTK2B
* PTK2B --- PXN; CRKL/CRK
* HRAS group -> RAF1
* RAF1 -> MAP2K1/MAP2K2 (phosphorylation)
* MAP2K1/MAP2K2 -> MAPK3/MAPK1 (phosphorylation)
* GNAQ/GNA11 -> PLCG1/PLCG2
* PLCG1/PLCG2 -> D-myo-Inositol 1,4,5-trisphosphate; Diacylglycerol
* Diacylglycerol -> PRKCA/PRKCB/PRKCG (indirect effect)
* D-myo-Inositol 1,4,5-trisphosphate -> ITPR1/ITPR2/ITPR3
* TNF -> TNFRSF1B
* TNFRSF1B -| BCL2L1 (indirect effect)
* GNB1 group -> RAC1/RAC2/RAC3
* RAC1/RAC2/RAC3 -> PAK1 group (PAK1, PAK2, PAK3, PAK4, PAK5, PAK6)
* PAK1 group -> LIMK1/LIMK2
* LIMK1/LIMK2 -> CFL2/CFL1/122912266 [CFL]
* 122909492 [CCR5] -> GNAI3 group; GNAQ/GNA11; GNB1 group
* 122909492 [CCR5] -> TNF (indirect effect)
* Calcium cation -> CALML3 group (CALML3, CALML4, CALM1, CALML6, CALM3, CALM2, 122891509 [CALM]); PRKCA/PRKCB/PRKCG
* CALML3 group --- PPP3CA group (PPP3CA, PPP3CC, PPP3CB, PPP3R2)
* PPP3CA group -> NFATC1 group (NFATC1, NFATC2, NFATC3, NFATC4) (dephosphorylation)
* TLR2 -> MYD88
* MYD88 -> the complex of IRAK1 + IRAK4
* the complex of IRAK1 + IRAK4 -> TRAF6
* TRAF6 -> the complex of MAP3K7 + TAB1 + TAB2
* the complex of MAP3K7 + TAB1 + TAB2 -> CHUK/IKBKB/IKBKG
* the complex of MAP3K7 + TAB1 + TAB2 -> MAPK3/MAPK1; MAPK12 group (MAPK12, MAPK11, MAPK13, MAPK14); MAPK10/MAPK8/MAPK9 (indirect effect)
* MAPK12 group -> FOS/JUN
* FOS/JUN => TNF
* TLR4 -> MYD88
* NFKB1/RELA => 122916735 [IFNA] group (122916735 [IFNA], 122916921 [IFNA], 122916922 [IFNA], 122916923 [IFNA], 122916924 [IFNA], 122916925 [IFNA], 122916926 [IFNA], 122916927 [IFNA], 122916929 [IFNA], 122916930 [IFNA], 122916931 [IFNA], 122916932 [IFNA], 122916933 [IFNA], 122916934 [IFNA], 122916935 [IFNA], 122916936 [IFNA], 122916937 [IFNA], 122917563 [IFNA], 122917564 [IFNA]); IFNB1; TNF
* CGAS -> Cyclic GMP-AMP
* Cyclic GMP-AMP -> STING1
* STING1 -> TBK1
* TBK1 -> IRF3 (phosphorylation)
* IRF3 => 122916735 [IFNA] group; IFNB1; 122891513 [APOBEC3]/122891844 [APOBEC3]/122892338 [APOBEC3]; SAMHD1; BST2
* TNF -> TNFRSF1A
* TNFRSF1A -> the complex of RIPK1 + TRADD + TRAF5; the complex of FADD + TRADD
* the complex of FADD + TRADD -> CASP8
* CASP8 -> CASP3; BID/122889094 [BID]
* BID/122889094 [BID] -> BAX; BAK1
* BAK1 -> 122902631 [CYC]/122902991 [CYC]/122904917 [CYC]
* 122902631 [CYC]/122902991 [CYC]/122904917 [CYC] -> CASP9
* CASP9 -> CASP3
* BAX -> 122902631 [CYC]/122902991 [CYC]/122904917 [CYC]
* the complex of RIPK1 + TRADD + TRAF5 + TRAF2 -> CHUK/IKBKB/IKBKG; MAP2K3/MAP2K6; MAP2K7
* MAP2K7 -> MAPK10/MAPK8/MAPK9 (phosphorylation)
* MAPK10/MAPK8/MAPK9 -> FOS/JUN
* MAP2K3/MAP2K6 -> MAPK12 group (phosphorylation)
* FASLG -> FAS
* FAS -> the complex of FADD + TRADD
* BAD -| BCL2
* BCL2 -| BAX; BAK1
* the complex of CUL4B/CUL4A + DDB1 + DCAF1 -> ATM/ATR (indirect effect)
* ATM/ATR -> CHEK1 (phosphorylation)
* CHEK1 -> WEE2/WEE1 (phosphorylation)
* CHEK1 -| CDC25C (phosphorylation)
* CDC25C -> CDK1 (dephosphorylation)
* WEE2/WEE1 -| CDK1 (phosphorylation)
* CD3E group (CD3E, CD3G, CD3D, CD247, 122894561 [TRAV]) -| FASLG (indirect effect)
* the complex of TAP1/TAP2 + TAPBP --- the complex of PDIA3 + CALR
* the complex of PDIA3 + CALR --- 122907014 [MHC1] group (122907014 [MHC1], 122911831 [MHC1], 122911837 [MHC1], 122911846 [MHC1], 122911852 [MHC1], 122911871 [MHC1], 122911891 [MHC1], 122915401 [MHC1])
* 122907014 [MHC1] group --- B2M
* 122907014 [MHC1] group ... 122907014 [MHC1] group
* 122907014 [MHC1] group --- AP1B1 group (AP1B1, AP1G2, AP1G1, AP1M1, AP1M2, AP1S1, AP1S2, AP1S3, 122899234 [AP1S1_2])
* the complex of ELOB + CUL5 + ELOC group (ELOC, 122907893 [ELOC], 122916974 [ELOC], 122917373 [ELOC]) + RNF7 -> 122891513 [APOBEC3]/122891844 [APOBEC3]/122892338 [APOBEC3] (ubiquitination)

Genes
* PIK3CD (122899425): phosphatidylinositol 4,5-bisphosphate 3-kinase catalytic subunit delta isoform isoform X1 [K00922; EC 2.7.1.153]
* PIK3CA (122908712): phosphatidylinositol 4,5-bisphosphate 3-kinase catalytic subunit alpha isoform [K00922; EC 2.7.1.153]
* PIK3CB (122908899): phosphatidylinositol 4,5-bisphosphate 3-kinase catalytic subunit beta isoform [K00922; EC 2.7.1.153]
* PLCG1 (122916074): 1-phosphatidylinositol 4,5-bisphosphate phosphodiesterase gamma-1 isoform X1 [K01116; EC 3.1.4.11]
* CDK1 (122900702): cyclin-dependent kinase 1 [K02087; EC 2.7.11.22, 2.7.11.23]
* BAD (122913061): bcl2-associated agonist of cell death [K02158]
* BAX (122911843): apoptosis regulator BAX [K02159]
* BCL2 (122902835): apoptosis regulator Bcl-2 isoform X1 [K02161]
* 122891509: calmodulin-like [K02183]
* CALML3 (122891793): calmodulin-like protein 3 [K02183]
* CALML4 (122893865): calmodulin-like protein 4 [K02183]
* CALM1 (122894399): calmodulin-1 [K02183]
* CALML6 (122898670): calmodulin-like protein 6 [K02183]
* CALM3 (122911918): calmodulin-3 [K02183]
* CALM2 (122916371): calmodulin-2 [K02183]
* CASP3 (122889990): caspase-3 [K02187; EC 3.4.22.56]
* CHEK1 (122912413): serine/threonine-protein kinase Chk1 [K02216; EC 2.7.11.1]
* FADD (122913265): FAS-associated death domain protein isoform X1 [K02373]
* NFKB1 (122889330): nuclear factor NF-kappa-B p105 subunit isoform X1 [K02580]
* PIK3R3 (122899916): phosphatidylinositol 3-kinase regulatory subunit gamma [K02649]
* PIK3R2 (122909588): phosphatidylinositol 3-kinase regulatory subunit beta [K02649]
* PIK3R1 (122918946): phosphatidylinositol 3-kinase regulatory subunit alpha isoform X1 [K02649]
* PRKCA (122906063): protein kinase C alpha type [K02677; EC 2.7.11.13]
* HRAS (122913220): GTPase HRas isoform X1 [K02833]
* RIPK1 (122912358): receptor-interacting serine/threonine-protein kinase 1 [K02861; EC 2.7.11.1]
* SKP1 (122891690): S-phase kinase-associated protein 1 [K03094]
* 122900565: S-phase kinase-associated protein 1-like [K03094]
* 122901954: S-phase kinase-associated protein 1-like [K03094]
* 122904378: S-phase kinase-associated protein 1-like [K03094]
* 122916724: S-phase kinase-associated protein 1-like [K03094]
* TNF (122899945): tumor necrosis factor isoform X1 [K03156]
* TNFRSF1A (122892505): tumor necrosis factor receptor superfamily member 1A [K03158]
* TRADD (122911363): tumor necrosis factor receptor type 1-associated DEATH domain protein [K03171]
* TRAF2 (122917083): TNF receptor-associated factor 2 isoform X1 [K03173; EC 2.3.2.27]
* TRAF6 (122912847): TNF receptor-associated factor 6 [K03175; EC 2.3.2.27]
* CUL1 (122905176): cullin-1 [K03347]
* FBXW11 (122892891): F-box/WD repeat-containing protein 11 isoform X1 [K03362]
* BTRC (122901034): F-box/WD repeat-containing protein 1A isoform X1 [K03362]
* RBX1 (122892604): E3 ubiquitin-protein ligase RBX1 [K03868; EC 2.3.2.32]
* 122902420: E3 ubiquitin-protein ligase RBX1-like [K03868; EC 2.3.2.32]
* ELOC (122904515): elongin-C isoform X1 [K03872]
* 122907893: elongin-C [K03872]
* 122916974: elongin-C [K03872]
* 122917373: elongin-C [K03872]
* ELOB (122895311): elongin-B isoform X1 [K03873]
* 122909492: C-C chemokine receptor type 5 [K04180]
* CXCR4 (122902697): C-X-C chemokine receptor type 4 [K04189]
* GNG12 (122900073): guanine nucleotide-binding protein G(I)/G(S)/G(O) subunit gamma-12 [K04347]
* GNG14 (122909693): putative guanine nucleotide-binding protein G(I)/G(S)/G(O) subunit gamma-14 [K04347]
* PPP3CA (122889339): serine/threonine-protein phosphatase 2B catalytic subunit alpha isoform isoform X1 [K04348; EC 3.1.3.16]
* PPP3CC (122889778): serine/threonine-protein phosphatase 2B catalytic subunit gamma isoform isoform X1 [K04348; EC 3.1.3.16]
* PPP3CB (122900795): serine/threonine-protein phosphatase 2B catalytic subunit beta isoform isoform X1 [K04348; EC 3.1.3.16]
* RAF1 (122909192): RAF proto-oncogene serine/threonine-protein kinase isoform X1 [K04366; EC 2.7.11.1]
* MAP2K1 (122892965): dual specificity mitogen-activated protein kinase kinase 1 [K04368; EC 2.7.12.2]
* MAP2K2 (122909871): dual specificity mitogen-activated protein kinase kinase 2 [K04369; EC 2.7.12.2]
* MAPK3 (122895342): mitogen-activated protein kinase 3 [K04371; EC 2.7.11.24]
* MAPK1 (122903200): mitogen-activated protein kinase 1 [K04371; EC 2.7.11.24]
* FOS (122893478): proto-oncogene c-Fos [K04379]
* FASLG (122918121): tumor necrosis factor ligand superfamily member 6 [K04389]
* FAS (122900656): tumor necrosis factor receptor superfamily member 6 [K04390]
* RAC1 (122895963): ras-related C3 botulinum toxin substrate 1 isoform X1 [K04392]
* CASP8 (122902190): caspase-8 isoform X1 [K04398; EC 3.4.22.61]
* CASP9 (122899479): caspase-9 isoform X1 [K04399; EC 3.4.22.62]
* TAB1 (122891933): TGF-beta-activated kinase 1 and MAP3K7-binding protein 1 isoform X1 [K04403]
* TAB2 (122905565): TGF-beta-activated kinase 1 and MAP3K7-binding protein 2 [K04404]
* PAK1 (122912557): serine/threonine-protein kinase PAK 1 [K04409; EC 2.7.11.1]
* PAK2 (122908833): serine/threonine-protein kinase PAK 2 [K04410; EC 2.7.11.1]
* MAP3K7 (122904521): mitogen-activated protein kinase kinase kinase 7 isoform X1 [K04427; EC 2.7.11.25]
* MAP2K7 (122909795): dual specificity mitogen-activated protein kinase kinase 7 isoform X1 [K04431; EC 2.7.12.2]
* MAP2K3 (122906843): dual specificity mitogen-activated protein kinase kinase 3 [K04432; EC 2.7.12.2]
* MAP2K6 (122906041): dual specificity mitogen-activated protein kinase kinase 6 isoform X1 [K04433; EC 2.7.12.2]
* CRKL (122903191): crk-like protein [K04438]
* CRK (122906356): adapter molecule crk isoform X1 [K04438]
* MAPK10 (122889452): mitogen-activated protein kinase 10 isoform X1 [K04440; EC 2.7.11.24]
* MAPK8 (122900866): mitogen-activated protein kinase 8 isoform X1 [K04440; EC 2.7.11.24]
* MAPK9 (122915651): mitogen-activated protein kinase 9 isoform X1 [K04440; EC 2.7.11.24]
* MAPK12 (122891909): mitogen-activated protein kinase 12 isoform X1 [K04441; EC 2.7.11.24]
* MAPK11 (122891975): mitogen-activated protein kinase 11 [K04441; EC 2.7.11.24]
* MAPK13 (122910068): mitogen-activated protein kinase 13 isoform X1 [K04441; EC 2.7.11.24]
* MAPK14 (122910086): mitogen-activated protein kinase 14 isoform X1 [K04441; EC 2.7.11.24]
* NFATC1 (122902796): nuclear factor of activated T-cells, cytoplasmic 1 isoform X1 [K04446]
* JUN (122900023): transcription factor AP-1 [K04448]
* AKT1 (122894172): RAC-alpha serine/threonine-protein kinase [K04456; EC 2.7.11.1]
* AKT2 (122912036): RAC-beta serine/threonine-protein kinase isoform X1 [K04456; EC 2.7.11.1]
* AKT3 (122918524): RAC-gamma serine/threonine-protein kinase isoform X1 [K04456; EC 2.7.11.1]
* CHUK (122901015): inhibitor of nuclear factor kappa-B kinase subunit alpha isoform X1 [K04467; EC 2.7.11.10]
* GNAO1 (122911436): guanine nucleotide-binding protein G(o) subunit alpha isoform X1 [K04534]
* GNB1 (122899348): guanine nucleotide-binding protein G(I)/G(S)/G(T) subunit beta-1 [K04536]
* GNB2 (122896086): guanine nucleotide-binding protein G(I)/G(S)/G(T) subunit beta-2 [K04537]
* GNB4 (122908715): guanine nucleotide-binding protein subunit beta-4 [K04538]
* GNB5 (122892946): guanine nucleotide-binding protein subunit beta-5 [K04539]
* GNG3 (122913015): guanine nucleotide-binding protein G(I)/G(S)/G(O) subunit gamma-3 [K04540]
* GNG4 (122898876): guanine nucleotide-binding protein G(I)/G(S)/G(O) subunit gamma-4 isoform X1 [K04541]
* GNG5 (122900135): guanine nucleotide-binding protein G(I)/G(S)/G(O) subunit gamma-5 [K04542]
* 122901985: guanine nucleotide-binding protein G(I)/G(S)/G(O) subunit gamma-5 [K04542]
* 122906945: guanine nucleotide-binding protein G(I)/G(S)/G(O) subunit gamma-5 [K04542]
* GNG7 (122909910): guanine nucleotide-binding protein G(I)/G(S)/G(O) subunit gamma-7 [K04543]
* GNG8 (122913893): guanine nucleotide-binding protein G(I)/G(S)/G(O) subunit gamma-8 [K04544]
* GNG10 (122917352): guanine nucleotide-binding protein G(I)/G(S)/G(O) subunit gamma-10 [K04545]
* GNG11 (122904822): guanine nucleotide-binding protein G(I)/G(S)/G(O) subunit gamma-11 [K04546]
* GNG13 (122895413): guanine nucleotide-binding protein G(I)/G(S)/G(O) subunit gamma-13 [K04547]
* GNGT1 (122904821): guanine nucleotide-binding protein G(T) subunit gamma-T1 [K04548]
* GNGT2 (122906603): guanine nucleotide-binding protein G(I)/G(S)/G(O) subunit gamma-T2 [K04549]
* BCL2L1 (122916174): bcl-2-like protein 1 isoform X1 [K04570]
* GNAI3 (122900295): guanine nucleotide-binding protein G(i) subunit alpha-3 [K04630]
* GNAI1 (122904758): guanine nucleotide-binding protein G(i) subunit alpha-1 isoform X1 [K04630]
* GNAI2 (122909406): guanine nucleotide-binding protein G(i) subunit alpha-2 [K04630]
* GNAQ (122917675): guanine nucleotide-binding protein G(q) subunit alpha [K04634]
* GNA11 (122909893): guanine nucleotide-binding protein subunit alpha-11 [K04635]
* RPS6KB1 (122906505): ribosomal protein S6 kinase beta-1 isoform X1 [K04688; EC 2.7.11.1]
* RPS6KB2 (122913186): ribosomal protein S6 kinase beta-2 isoform X1 [K04688; EC 2.7.11.1]
* 122889094: BH3 interacting domain death agonist [K04726]
* BID (122891540): BH3-interacting domain death agonist [K04726]
* ATM (122912225): serine-protein kinase ATM isoform X1 [K04728; EC 2.7.11.1]
* MYD88 (122909079): myeloid differentiation primary response protein MyD88 isoform X1 [K04729]
* IRAK1 (122896442): interleukin-1 receptor-associated kinase 1 [K04730; EC 2.7.11.1]
* IRAK4 (122891544): interleukin-1 receptor-associated kinase 4 isoform X1 [K04733; EC 2.7.11.1]
* NFKBIA (122893621): NF-kappa-B inhibitor alpha [K04734]
* RELA (122913121): transcription factor p65 [K04735]
* ITPR1 (122909251): inositol 1,4,5-trisphosphate receptor type 1 isoform X1 [K04958]
* ITPR2 (122891087): inositol 1,4,5-trisphosphate receptor type 2 [K04959]
* ITPR3 (122910530): inositol 1,4,5-trisphosphate receptor type 3 isoform X1 [K04960]
* TNFRSF1B (122899468): tumor necrosis factor receptor superfamily member 1B isoform X1 [K05141]
* TBK1 (122891093): serine/threonine-protein kinase TBK1 [K05410; EC 2.7.11.10]
* IRF3 (122911811): interferon regulatory factor 3 isoform X1 [K05411]
* 122916735: interferon alpha [K05414]
* 122916921: interferon alpha [K05414]
* 122916922: interferon alpha [K05414]
* 122916923: interferon alpha [K05414]
* 122916924: interferon alpha [K05414]
* 122916925: interferon alpha [K05414]
* 122916926: interferon alpha [K05414]
* 122916927: interferon alpha [K05414]
* 122916929: interferon alpha [K05414]
* 122916930: interferon alpha [K05414]
* 122916931: interferon alpha [K05414]
* 122916932: interferon alpha [K05414]
* 122916933: interferon alpha [K05414]
* 122916934: interferon alpha [K05414]
* 122916935: interferon alpha [K05414]
* 122916936: interferon alpha [K05414]
* 122916937: interferon alpha [K05414]
* 122917563: interferon alpha [K05414]
* 122917564: interferon alpha [K05414]
* IFNB1 (122916938): interferon beta [K05415]
* TAP1 (122911173): antigen peptide transporter 1 [K05653; EC 7.4.2.14]
* TAP2 (122911181): antigen peptide transporter 2 isoform X1 [K05654; EC 7.4.2.14]
* PTK2 (122904271): focal adhesion kinase 1 isoform X1 [K05725; EC 2.7.10.2]
* PAK3 (122897598): serine/threonine-protein kinase PAK 3 isoform X1 [K05733; EC 2.7.11.1]
* PAK4 (122911657): serine/threonine-protein kinase PAK 4 [K05734; EC 2.7.11.1]
* PAK6 (122893287): serine/threonine-protein kinase PAK 6 [K05735; EC 2.7.11.1]
* PAK5 (122916259): serine/threonine-protein kinase PAK 5 [K05736; EC 2.7.11.1]
* LIMK1 (122896063): LIM domain kinase 1 isoform X1 [K05743; EC 2.7.11.1]
* LIMK2 (122903242): LIM domain kinase 2 isoform X1 [K05744; EC 2.7.11.1]
* PXN (122903363): paxillin isoform X1 [K05760]
* CFL2 (122893538): cofilin-2 [K05765]
* 122912266: cofilin-1 [K05765]
* CFL1 (122913696): cofilin-1 [K05765]
* PLCG2 (122911198): 1-phosphatidylinositol 4,5-bisphosphate phosphodiesterase gamma-2 isoform X1 [K05859; EC 3.1.4.11]
* CDC25C (122891205): M-phase inducer phosphatase 3 isoform X1 [K05867; EC 3.1.3.48]
* 122890497: G2/mitotic-specific cyclin-B1-like [K05868]
* CCNB1 (122918883): G2/mitotic-specific cyclin-B1 [K05868]
* PTK2B (122889648): protein-tyrosine kinase 2-beta isoform X1 [K05871; EC 2.7.10.2]
* PPP3R2 (122917394): calcineurin subunit B type 2 [K06268]
* CD3D (122912335): T-cell surface glycoprotein CD3 delta chain [K06450]
* CD3E (122912333): T-cell surface glycoprotein CD3 epsilon chain [K06451]
* CD3G (122912334): T-cell surface glycoprotein CD3 gamma chain [K06452]
* CD247 (122917961): T-cell surface glycoprotein CD3 zeta chain [K06453]
* CD4 (122891290): T-cell surface glycoprotein CD4 isoform X1 [K06454]
* WEE2 (122904134): wee1-like protein kinase 2 [K06632; EC 2.7.11.1]
* WEE1 (122912715): wee1-like protein kinase [K06632; EC 2.7.11.1]
* ATR (122908562): serine/threonine-protein kinase ATR isoform X1 [K06640; EC 2.7.11.1]
* BST2 (122909611): bone marrow stromal antigen 2 [K06731]
* 122907014: MHC class I antigen [K06751]
* 122911831: MHC class I antigen [K06751]
* 122911837: MHC class I antigen [K06751]
* 122911846: MHC class I antigen [K06751]
* 122911852: MHC class I antigen [K06751]
* 122911871: MHC class I antigen [K06751]
* 122911891: MHC class I antigen [K06751]
* 122915401: MHC class I antigen [K06751]
* MTOR (122899446): serine/threonine-protein kinase mTOR [K07203; EC 2.7.11.1]
* IKBKB (122889856): inhibitor of nuclear factor kappa-B kinase subunit beta isoform X1 [K07209; EC 2.7.11.10]
* IKBKG (122897563): NF-kappa-B essential modulator isoform X1 [K07210]
* GNB3 (122892610): guanine nucleotide-binding protein G(I)/G(S)/G(T) subunit beta-3 [K07825]
* GNG2 (122893048): guanine nucleotide-binding protein G(I)/G(S)/G(O) subunit gamma-2 [K07826]
* KRAS (122892446): GTPase KRas isoform X1 [K07827]
* 122899136: LOW QUALITY PROTEIN: GTPase NRas-like [K07828]
* NRAS (122900359): GTPase NRas [K07828]
* RAC2 (122891553): ras-related C3 botulinum toxin substrate 2 isoform X1 [K07860]
* RAC3 (122905874): ras-related C3 botulinum toxin substrate 3 isoform X1 [K07861]
* B2M (122893839): beta-2-microglobulin [K08055]
* PDIA3 (122894456): protein disulfide-isomerase A3 [K08056; EC 5.3.4.1]
* CALR (122909675): calreticulin [K08057]
* TAPBP (122910811): TAP binding protein (tapasin) [K08058]
* 122902631: cytochrome c [K08738]
* 122902991: cytochrome c [K08738]
* 122904917: cytochrome c [K08738]
* TRAF5 (122918546): TNF receptor-associated factor 5 isoform X1 [K09849]
* TLR2 (122889469): toll-like receptor 2 [K10159]
* TLR4 (122917312): toll-like receptor 4 [K10160]
* CUL4B (122897468): cullin-4B isoform X1 [K10609]
* CUL4A (122907260): cullin-4A [K10609]
* DDB1 (122912977): DNA damage-binding protein 1 [K10610]
* RNF7 (122908555): RING-box protein 2 isoform X1 [K10611]
* CUL5 (122912230): LOW QUALITY PROTEIN: cullin-5 [K10612]
* 122894561: T cell receptor alpha chain V region [K10784]
* DCAF1 (122909383): DDB1- and CUL4-associated factor 1 [K11789; EC 2.7.11.1]
* AP1G2 (122893380): AP-1 complex subunit gamma-like 2 isoform X1 [K12391]
* AP1G1 (122911274): AP-1 complex subunit gamma-1 isoform X1 [K12391]
* AP1B1 (122903281): AP-1 complex subunit beta-1 isoform X1 [K12392]
* AP1M1 (122909637): AP-1 complex subunit mu-1 [K12393]
* AP1M2 (122909726): AP-1 complex subunit mu-2 isoform X1 [K12393]
* AP1S1 (122895651): AP-1 complex subunit sigma-1A [K12394]
* AP1S2 (122896269): AP-1 complex subunit sigma-2 isoform X1 [K12394]
* 122899234: AP-1 complex subunit sigma-2-like [K12394]
* AP1S3 (122902358): AP-1 complex subunit sigma-3 isoform X1 [K12395]
* STING1 (122890962): stimulator of interferon genes protein [K12654]
* BAK1 (122910577): bcl-2 homologous antagonist/killer [K14021]
* NFATC2 (122915966): nuclear factor of activated T-cells, cytoplasmic 2 [K17332]
* NFATC3 (122911312): nuclear factor of activated T-cells, cytoplasmic 3 isoform X1 [K17333]
* NFATC4 (122893622): nuclear factor of activated T-cells, cytoplasmic 4 isoform X1 [K17334]
* CGAS (122899794): cyclic GMP-AMP synthase [K17834; EC 2.7.7.86]
* 122891513: DNA dC->dU-editing enzyme APOBEC-3G-like isoform X1 [K18750; EC 3.5.4.-]
* 122891844: DNA dC->dU-editing enzyme APOBEC-3G-like isoform X1 [K18750; EC 3.5.4.-]
* 122892338: DNA dC->dU-editing enzyme APOBEC-3G-like [K18750; EC 3.5.4.-]
* PRKCB (122895627): protein kinase C beta type isoform X1 [K19662; EC 2.7.11.13]
* PRKCG (122911685): protein kinase C gamma type [K19663; EC 2.7.11.13]
* CCNB2 (122893639): G2/mitotic-specific cyclin-B2 isoform X1 [K21770]
* CCNB3 (122897239): G2/mitotic-specific cyclin-B3 isoform X1 [K21771]
* SAMHD1 (122916096): deoxynucleoside triphosphate triphosphohydrolase SAMHD1 [K22544; EC 3.1.5.-]
* TAPBPL (122891462): tapasin-related protein isoform X1 [K28445]
